# Alanine aminotransferase 1 (GPT, UniProt A4IFH5)

Organism: Bos taurus
EC: 2.6.1.2
Copies in the complex: 2

## Function
Catalyzes the reversible transamination between alanine and 2-oxoglutarate to form pyruvate and glutamate. Participates in cellular nitrogen metabolism and also in liver gluconeogenesis starting with precursors transported from skeletal muscles (By similarity).

## Reactions catalysed
L-Alanine + Oxoglutaric acid <=> L-Glutamic acid + Pyruvic acid